L-valine biosynthesis in Enorma massiliensis

Class: Amino-acid biosynthesis. Proteins placed by automatic annotation (unreviewed entries).

Sub-pathway: L-valine from pyruvate
Step 1 of 4: acetolactate synthase (EC 2.2.1.6). Genes: B5G21_06795 (A0A1Y3U1D1), B5G21_06790 (A0A1Y3U390)
  2 pyruvate + H(+) = (2S)-2-acetolactate + CO2 [RHEA:25249]
Step 2 of 4: ketol-acid reductoisomerase (NADP(+)) (EC 1.1.1.86); ketol-acid reductoisomerase [NAD(P)(+)] (EC 1.1.1.383). Genes: ilvC (B5G21_06800, A0A1Y3U5Z8)
  (2R)-2,3-dihydroxy-3-methylbutanoate + NADP(+) = (2S)-2-acetolactate + NADPH + H(+) [RHEA:22068]
  (2R,3R)-2,3-dihydroxy-3-methylpentanoate + NADP(+) = (S)-2-ethyl-2-hydroxy-3-oxobutanoate + NADPH + H(+) [RHEA:13493]
Step 3 of 4: dihydroxy-acid dehydratase (EC 4.2.1.9). Genes: ilvD (B5G21_06785, A0A1Y3U2Z6)
  (2R)-2,3-dihydroxy-3-methylbutanoate = 3-methyl-2-oxobutanoate + H2O [RHEA:24809]
  (2R,3R)-2,3-dihydroxy-3-methylpentanoate = (S)-3-methyl-2-oxopentanoate + H2O [RHEA:27694]
Step 4 of 4: branched-chain-amino-acid transaminase (EC 2.6.1.42). Genes: B5G21_05435 (A0A1Y3U2K1)
  L-leucine + 2-oxoglutarate = 4-methyl-2-oxopentanoate + L-glutamate [RHEA:18321]
  L-valine + 2-oxoglutarate = 3-methyl-2-oxobutanoate + L-glutamate [RHEA:24813]
  L-isoleucine + 2-oxoglutarate = (S)-3-methyl-2-oxopentanoate + L-glutamate [RHEA:24801]
